Glycerophospholipid metabolism in Candidatus Nitrosomarinus catalinensis

Class: Membrane lipid metabolism. Proteins placed by automatic annotation (unreviewed entries).

Member: sn-glycerol-1-phosphate dehydrogenase (EC 1.1.1.261). Genes: egsA_2 (NMSP_1647, A0A2Z2HSS5)
  sn-glycerol 1-phosphate + NADP(+) = dihydroxyacetone phosphate + NADPH + H(+) [RHEA:21416]
  sn-glycerol 1-phosphate + NAD(+) = dihydroxyacetone phosphate + NADH + H(+) [RHEA:21412]
Member: phosphoglycerol geranylgeranyltransferase (EC 2.5.1.41). Genes: NMSP_1711 (A0A2Z2HMX8)
  sn-glycerol 1-phosphate + (2E,6E,10E)-geranylgeranyl diphosphate = sn-3-O-(geranylgeranyl)glycerol 1-phosphate + diphosphate [RHEA:23404]
